Organism: Paraburkholderia rhizosphaerae. Proteins placed by automatic annotation (unreviewed entries).

Member: glycine hydroxymethyltransferase (EC 2.1.2.1). Genes: glyA (BX592_12513, A0A4R8LE06)
  (6R)-5,10-methylene-5,6,7,8-tetrahydrofolate + glycine + H2O = (6S)-5,6,7,8-tetrahydrofolate + L-serine [RHEA:15481]
Member: methylenetetrahydrofolate reductase (NADH) (EC 1.5.1.54); methylenetetrahydrofolate reductase [NAD(P)H] (EC 1.5.1.20). Genes: BX592_106223 (A0A4R8LZ01)
  (6S)-5-methyl-5,6,7,8-tetrahydrofolate + NAD(+) = (6R)-5,10-methylene-5,6,7,8-tetrahydrofolate + NADH + H(+) [RHEA:19821]
Member: methenyltetrahydrofolate cyclohydrolase (EC 3.5.4.9); methylenetetrahydrofolate dehydrogenase (NADP(+)) (EC 1.5.1.5). Genes: folD (BX592_115111, A0A4R8LKU2)
  (6R)-5,10-methenyltetrahydrofolate + H2O = (6R)-10-formyltetrahydrofolate + H(+) [RHEA:23700]
  (6R)-5,10-methylene-5,6,7,8-tetrahydrofolate + NADP(+) = (6R)-5,10-methenyltetrahydrofolate + NADPH [RHEA:22812]

Pathway: tetrahydrofolate interconversion (one-carbon metabolism) in Paraburkholderia rhizosphaerae.
